Target: A6HJW5
Organism: Rattus norvegicus (translated from human by orthology)
Identifier: A6HJW5

Regulation collected from pathway and interaction resources:
1. Signalling regulators without a cited paper, each activates A6HJW5: Cdc42bpa, Ppp1r12a, Rock1, Rock2 [Wang]
2. Myod1 induces transcription of A6HJW5 [ExTRI, NTNU.Curated; PMID 2311584, 7623850]
3. Myog induces transcription of A6HJW5 [ExTRI, NTNU.Curated; PMID 2311584, 7623850]
4. A0A0G2JSI8 regulates transcription of A6HJW5 [HTRIdb; PMID 20610535]
5. A6HC66 regulates transcription of A6HJW5 [HTRIdb; PMID 19828020]
6. A6IGC9 induces transcription of A6HJW5 [ExTRI, NTNU.Curated; PMID 2311584]
7. A6JIQ4 induces transcription of A6HJW5 [ExTRI, NTNU.Curated; PMID 7623850]
8. E2f4 regulates transcription of A6HJW5 [HTRIdb; PMID 17531812]
9. Mitf induces transcription of A6HJW5 [ExTRI, NTNU.Curated; PMID 17438132]
10. Nr2f2 (COUP transcription factor 2) induces transcription of A6HJW5 [ExTRI, NTNU.Curated; PMID 23725765]